ornithine-citrulline shuttle

Organism: Amborella trichopoda
Source: AmborellaCyc enzyme list, placed on PMN pathways by enzyme name (computationally predicted pathway/genome database)

Reactions in order:
1. ammonium + L-glutamate + ATP => H+ + L-glutamine + ADP + phosphate (EC 6.3.1.2; GLUTAMINESYN-RXN)
   enzyme: glutamine synthetase, encoded by V1.0_SCAFFOLD00025.110, V1.0_SCAFFOLD00025.125, V1.0_SCAFFOLD00140.38, V1.0_SCAFFOLD00060.52, V1.0_SCAFFOLD00060.55, V1.0_SCAFFOLD00006.116
2. 2 ATP + L-glutamine + hydrogen carbonate + H2O => L-glutamate + carbamoyl phosphate + 2 ADP + phosphate + 2 H+ (EC 6.3.5.5; CARBPSYN-RXN)
   enzyme: carbamoyl phosphate synthetase, encoded by V1.0_SCAFFOLD00013.171, V1.0_SCAFFOLD00020.98, V1.0_SCAFFOLD00039.199
3. L-ornithine + carbamoyl phosphate <=> H+ + L-citrulline + phosphate (EC 2.1.3.3; ORNCARBAMTRANSFER-RXN)
   enzyme: ornithine carbamoyltransferase, encoded by V1.0_SCAFFOLD00011.97
   follows step 8
4. L-citrulline [in] => L-citrulline [out] (TRANS-RXN-227)
   enzyme: arginine/citrulline exchanger, encoded by V1.0_SCAFFOLD00218.3
5. L-citrulline [in] => L-citrulline [out] (TRANS-RXN-228)
   no enzyme is linked to this step in the database
6. H+ + L-citrulline + phosphate => L-ornithine + carbamoyl phosphate (EC 2.1.3.3; RXN-13482)
   no enzyme is linked to this step in the database
7. L-ornithine [in] => L-ornithine [out] (TRANS-RXN-229)
   no enzyme is linked to this step in the database
8. L-ornithine [in] => L-ornithine [out] (TRANS-RXN-230)
   enzyme: ornithine/ornithine exchanger, encoded by V1.0_SCAFFOLD00218.3
9. carbamoyl phosphate + ADP + H2O + H+ <=> ammonium + hydrogen carbonate + ATP (EC 2.7.2.2; CARBAMATE-KINASE-RXN)
   enzyme: carbamate kinase, encoded by V1.0_SCAFFOLD00013.171, V1.0_SCAFFOLD00020.98, V1.0_SCAFFOLD00039.199
   follows step 6

Genes (11): V1.0_SCAFFOLD00025.110, V1.0_SCAFFOLD00025.125, V1.0_SCAFFOLD00140.38, V1.0_SCAFFOLD00060.52, V1.0_SCAFFOLD00060.55, V1.0_SCAFFOLD00006.116, V1.0_SCAFFOLD00013.171, V1.0_SCAFFOLD00020.98, V1.0_SCAFFOLD00039.199, V1.0_SCAFFOLD00011.97, V1.0_SCAFFOLD00218.3

Identifier: PWY-7060
Pathway class: Photosynthesis
Linked pathways: CO2 -> Calvin-Benson-Bassham cycle

Summary (from the reference record of this pathway):
In plants photorespiratory glycine oxidation in leaf mitochondria yields ammonia in large amounts. The excessive amount of cytotoxic ammonia inside mitochondria is refixed into glutamate in the chloroplasts [PMID 19555410] since the critical enzyme glutamate synthase (GOGAT) is exclusively located in the chloroplasts. However our knowledge about how ammonia is shuffled from mitochondria into chloroplasts is incomplete. The original thoughts are that ammonia itself is either actively or passively transported into chloroplasts and it is in the chloroplasts where ammonia is refixed. Two other proposals emerged since the discovery of a mitochondrial localized glutamine synthase which suggested that ammonia is refixed into glutamine within mitochondria [PMID 15273293] and transported, in the form of either glutamine [PMID 16143558] or citrulline [PMID 15273293, 8278506] into chloroplasts thereafter. In the form of citrulline, the ornithine-citrulline shuttle not only transfers ammonia from mitochondria to chloroplasts, it also simultaneously transfers one molecule of CO2 that is released from photorespiration back into chloroplasts for refixation. However, this proposed dual-functional shuttle comes with an energy cost. Comparing to the conventional proposal of direct ammonia transfer, it would consume two additional molecules of ATP. On the other hand, the glutamine-glutamate shuttle although only transfers ammonia would not cost any additional energy [PMID 16143558]. Up to date, there is not enough evidence to distinguish which one(s) of the three scenarios operate in vivo.
